Amino acid metabolism
Aegilops tauschii, MapMan bin assignment (PLAZA 5.0)

Identifier: 4
Child terms with annotated genes: Amino acid metabolism > biosynthesis (152); Amino acid metabolism > degradation (83); Amino acid metabolism > amino acid racemization (3)

Amino acid metabolism > biosynthesis (152):
AET1Gv21015900, AET4Gv20778000, AET2Gv20474300, AET5Gv20157600, AET2Gv20107200, AET1Gv20472300, AET4Gv20708800, AET5Gv20441500, AET6Gv20649400, AET3Gv20170100, AET7Gv21138300, AET1Gv20651600, AET7Gv20104500, AET1Gv20032100, AET7Gv20769800, AET7Gv20992200, AET6Gv20579800, AET6Gv20674900, AET4Gv20176300, AET6Gv20930700, AET3Gv20979400, AET3Gv20180200, AET1Gv20904600, AET5Gv20761100, AET2Gv21121000,
AET2Gv20107300, AET7Gv21256400, AET4Gv20226400, AET3Gv20408300, AET4Gv20604700, AET6Gv20378600, AET3Gv20658700, AET3Gv20817600, AET1Gv20210400, AET2Gv21118500, AET1Gv20529200, AET5Gv20922000, AET3Gv20048400, AET5Gv21021300, AET2Gv21265100, AET1Gv20482000, AET4Gv20162100, AET7Gv20678000, AET3Gv20151500, AET5Gv21187300, AET2Gv20740100, AET7Gv21209600, AET3Gv21210700, AET6Gv20634700, AET3Gv20708100,
AET5Gv21022200, AET7Gv20435200, AET4Gv20522000, AET5Gv20355200, AET4Gv20530100, AET1Gv20598500, AET1Gv20552500, AET4Gv20505300, AET2Gv21120700, AET6Gv20696300, AET7Gv20354800, AET2Gv21188900, AET2Gv20307100, AET7Gv20475100, AET3Gv20426900, AET6Gv20756100, AET2Gv21124400, AET4Gv20757400, AET4Gv20486000, AET5Gv21022100, AET2Gv21086900, AET7Gv20178100, AET4Gv20678300, AET3Gv20076400, AET5Gv21126000,
AET3Gv20629700, AET5Gv20073600, AET5Gv20393100, AET2Gv21013400, AET2Gv20886400, AET4Gv20593400, AET2Gv20715900, AET4Gv20669400, AET7Gv20592600, AET1Gv20919800, AET2Gv20918100, AET7Gv20440600, AET2Gv20152300, AET3Gv20677700, AET1Gv21000200, AET1Gv20548400, AET7Gv20844100, AET5Gv20081900, AET4Gv20650200, AET3Gv20008000, AET3Gv21114300, AET4Gv20022400, AET5Gv20876200, AET2Gv20662900, AET3Gv20508200,
AET3Gv20181900, AET1Gv20981300, AET6Gv20201500, AET4Gv20777800, AET5Gv21127400, AET2Gv20716600, AET1Gv20675900, AET1Gv20853600, AET2Gv20339100, AET1Gv20896400, AET4Gv20835200, AET7Gv20833500, AET5Gv20228600, AET5Gv20174200, AET5Gv20397400, AET6Gv21012900, AET6Gv20724500, AET4Gv20546600, AET1Gv20230700, AET5Gv20425600, AET4Gv20167600, AET3Gv20679800, AET3Gv20984700, AET2Gv20392700, AET7Gv20062700,
AET2Gv20662600, AET4Gv20560200, AET2Gv20905100, AET3Gv20496900, AET4Gv20511400, AET7Gv20622000, AET5Gv20262200, AET5Gv21098400, AET4Gv20108500, AET4Gv20584800, AET4Gv20557800, AET3Gv20859600, AET7Gv20596600, AET1Gv20183500, AET7Gv20992400, AET2Gv20662700, AET4Gv20370900, AET3Gv20677100, AET6Gv20318800, AET4Gv20571500, AET2Gv21039500, AET4Gv20736700, AET5Gv20867400, AET5Gv20525500, AET6Gv20689900,
AET5Gv20257900, AET1Gv20544600

Amino acid metabolism > degradation (83):
- AET0Gv20035700
- AET1Gv20008000
- AET1Gv20059300
- AET1Gv20127900
- AET1Gv20166100
- AET1Gv20178900
- AET1Gv20268300
- AET1Gv20373200
- AET1Gv20425700
- AET1Gv20472300
- AET1Gv20496100
- AET1Gv20529200
- AET1Gv20530300
- AET1Gv20532500
- AET1Gv20694100
- AET1Gv20796300
- AET1Gv20866100
- AET1Gv20955300
- AET2Gv20056600
- AET2Gv20140400
- AET2Gv20774800
- AET2Gv20776400
- AET2Gv20853300
- AET2Gv20905100
- AET2Gv20919500
- AET2Gv20929900
- AET2Gv21011300
- AET2Gv21114800
- AET2Gv21138400
- AET2Gv21138700
- AET2Gv21304300
- AET3Gv20041900
- AET3Gv20269000
- AET3Gv20321600
- AET3Gv20419800
- AET3Gv20466100
- AET3Gv20593900
- AET3Gv20716700
- AET3Gv20765300
- AET3Gv20874800
- AET3Gv20875000
- AET3Gv20909900
- AET4Gv20097000
- AET4Gv20332200
- AET4Gv20593400
- AET4Gv20818400
- AET4Gv20821200
- AET4Gv20835200
- AET4Gv20866600
- AET4Gv20881500
- AET5Gv20153800
- AET5Gv20155100
- AET5Gv20159500
- AET5Gv20352300
- AET5Gv20364200
- AET5Gv20517200
- AET5Gv20704900
- AET5Gv21116800
- AET5Gv21149300
- AET6Gv20024100
- AET6Gv20026500
- AET6Gv20086900
- AET6Gv20358500
- AET6Gv20364400
- AET6Gv20379800
- AET6Gv20397000
- AET6Gv20399500
- AET6Gv20415600
- AET6Gv20421400
- AET6Gv20632400
- AET6Gv20833900
- AET6Gv20854500
- AET6Gv20988000
- AET7Gv20009100
- AET7Gv20132400
- AET7Gv20193100
- AET7Gv20261400
- AET7Gv20851100
- AET7Gv20852000
- AET7Gv20945800
- AET7Gv20945900
- AET7Gv21153800
- AET7Gv21330100

Amino acid metabolism > amino acid racemization (3):
- AET7Gv20146200
- AET2Gv20910600
- AET3Gv20414100
